# Zpz_sc00148.1.g00590.1.sm.mk targets (part 2 of 5)

Organism: Zoysia pacifica
Source: PlantRegMap
Method: promoter motif matches that lie in conserved elements or pass the FunTFBS conservation filter

Targets with a motif in a conserved element, continued:
Zpz_sc02047.1.g00070.1.sm.mkhc Zpz_sc01210.1.g00220.1.am.mk Zpz_sc00592.1.g00150.1.sm.mkhc Zpz_sc00518.1.g00060.1.sm.mkhc Zpz_sc00050.1.g00030.1.sm.mkhc Zpz_sc00048.1.g00070.1.sm.mkhc Zpz_sc00031.1.g01060.1.am.mk Zpz_sc00077.1.g00850.1.sm.mkhc Zpz_sc00053.1.g00360.1.sm.mkhc Zpz_sc00669.1.g00030.1.sm.mkhc Zpz_sc01008.1.g00280.1.am.mk Zpz_sc00712.1.g00010.1.am.mk Zpz_sc03311.1.g00030.1.sm.mkhc Zpz_sc00164.1.g00170.1.sm.mk Zpz_sc01222.1.g00190.1.sm.mkhc Zpz_sc02130.1.g00070.1.sm.mkhc Zpz_sc00020.1.g00290.1.am.mk Zpz_sc01852.1.g00080.1.sm.mkhc Zpz_sc00033.1.g00610.1.sm.mk Zpz_sc00112.1.g00080.1.am.mk Zpz_sc00627.1.g00020.1.am.mk Zpz_sc00104.1.g00510.1.sm.mk Zpz_sc00653.1.g00230.1.sm.mk Zpz_sc01537.1.g00020.1.sm.mk Zpz_sc01357.1.g00200.1.sm.mk
Zpz_sc02620.1.g00030.1.sm.mkhc Zpz_sc04193.1.g00010.1.am.mk Zpz_sc00052.1.g00280.1.sm.mkhc Zpz_sc00339.1.g00290.1.am.mk Zpz_sc01310.1.g00030.1.sm.mkhc Zpz_sc01482.1.g00080.1.sm.mkhc Zpz_sc05130.1.g00020.1.am.mk Zpz_sc00411.1.g00230.1.sm.mkhc Zpz_sc01166.1.g00090.1.sm.mk Zpz_sc01367.1.g00090.1.am.mk Zpz_sc01676.1.g00200.1.am.mkhc Zpz_sc02627.1.g00120.1.am.mkhc Zpz_sc00491.1.g00280.1.sm.mkhc Zpz_sc00721.1.g00300.1.sm.mk Zpz_sc03627.1.g00030.1.am.mkhc Zpz_sc00150.1.g00470.1.am.mk Zpz_sc01305.1.g00050.1.sm.mkhc Zpz_sc02229.1.g00100.1.am.mk Zpz_sc01711.1.g00010.1.sm.mkhc Zpz_sc01526.1.g00150.1.am.mk Zpz_sc02572.1.g00010.1.sm.mkhc Zpz_sc02780.1.g00010.1.sm.mk Zpz_sc00673.1.g00110.1.sm.mkhc Zpz_sc00516.1.g00050.1.am.mkhc Zpz_sc01897.1.g00050.1.sm.mk
Zpz_sc01112.1.g00180.1.sm.mk Zpz_sc01074.1.g00140.1.sm.mk Zpz_sc00026.1.g00780.1.am.mkhc Zpz_sc01133.1.g00010.1.am.mkhc Zpz_sc00223.1.g00320.1.am.mk Zpz_sc00111.1.g00120.1.am.mk Zpz_sc00395.1.g00410.1.es.mkhc Zpz_sc00311.1.g00210.1.sm.mk Zpz_sc02386.1.g00020.1.sm.mkhc Zpz_sc02463.1.g00080.1.am.mk Zpz_sc00030.1.g00430.1.am.mk Zpz_sc00794.1.g00070.1.am.mkhc Zpz_sc00115.1.g00230.1.am.mk Zpz_sc00880.1.g00100.1.sm.mkhc Zpz_sc04528.1.g00030.1.sm.mk Zpz_sc02250.1.g00110.1.sm.mk Zpz_sc00358.1.g00440.1.sm.mkhc Zpz_sc02185.1.g00040.1.sm.mkhc Zpz_sc04305.1.g00020.1.sm.mk Zpz_sc00111.1.g00110.1.sm.mkhc Zpz_sc00619.1.g00030.1.sm.mkhc Zpz_sc04601.1.g00010.1.sm.mkhc Zpz_sc00895.1.g00080.1.sm.mkhc Zpz_sc00378.1.g00140.1.am.mk Zpz_sc01296.1.g00240.1.es.mkhc
Zpz_sc00940.1.g00230.1.sm.mk Zpz_sc02854.1.g00030.1.sm.mkhc Zpz_sc03449.1.g00020.1.am.mkhc Zpz_sc00663.1.g00230.1.sm.mk Zpz_sc00633.1.g00230.1.sm.mk Zpz_sc00635.1.g00280.1.sm.mk Zpz_sc00774.1.g00160.1.sm.mkhc Zpz_sc00017.1.g00730.1.sm.mk Zpz_sc01852.1.g00050.1.am.mkhc Zpz_sc00119.1.g00460.1.sm.mkhc Zpz_sc01581.1.g00040.1.am.mkhc Zpz_sc03383.1.g00040.1.am.mkhc Zpz_sc01408.1.g00090.1.am.mk Zpz_sc01027.1.g00230.1.sm.mkhc Zpz_sc00918.1.g00210.1.sm.mkhc Zpz_sc02712.1.g00100.1.am.mk Zpz_sc00702.1.g00070.1.sm.mkhc Zpz_sc02131.1.g00080.1.sm.mk Zpz_sc00171.1.g00150.1.sm.mkhc Zpz_sc01547.1.g00050.1.sm.mk Zpz_sc01230.1.g00190.1.sm.mkhc Zpz_sc03423.1.g00010.1.am.mk Zpz_sc04269.1.g00010.1.am.mk Zpz_sc00560.1.g00150.1.sm.mk Zpz_sc00175.1.g00180.1.sm.mk
Zpz_sc00844.1.g00240.1.sm.mkhc Zpz_sc00538.1.g00110.1.sm.mk Zpz_sc02131.1.g00070.1.am.mkhc Zpz_sc02594.1.g00090.1.sm.mkhc Zpz_sc00661.1.g00360.1.sm.mkhc Zpz_sc02649.1.g00060.1.am.mkhc Zpz_sc00148.1.g00410.1.am.mkhc Zpz_sc00631.1.g00270.1.es.mkhc Zpz_sc00284.1.g00050.1.sm.mk Zpz_sc00234.1.g00470.1.sm.mkhc Zpz_sc00699.1.g00060.1.sm.mk Zpz_sc00518.1.g00080.1.sm.mkhc Zpz_sc00435.1.g00180.1.am.mk Zpz_sc01410.1.g00070.1.sm.mk Zpz_sc00003.1.g00250.1.sm.mk Zpz_sc00981.1.g00030.1.sm.mkhc Zpz_sc00142.1.g00060.1.sm.mkhc Zpz_sc00113.1.g00180.1.am.mkhc Zpz_sc00115.1.g00320.1.sm.mk Zpz_sc00221.1.g00050.1.sm.mk Zpz_sc01559.1.g00150.1.sm.mkhc Zpz_sc00524.1.g00090.1.sm.mkhc Zpz_sc01511.1.g00030.1.am.mk Zpz_sc02493.1.g00060.1.sm.mk Zpz_sc00278.1.g00160.1.am.mk
Zpz_sc03391.1.g00080.1.am.mk Zpz_sc00801.1.g00060.1.am.mk Zpz_sc02210.1.g00060.1.sm.mk Zpz_sc00040.1.g00500.1.sm.mkhc Zpz_sc01248.1.g00260.1.am.mk Zpz_sc00045.1.g00430.1.sm.mkhc Zpz_sc02693.1.g00100.1.sm.mk Zpz_sc00510.1.g00090.1.am.mkhc Zpz_sc02606.1.g00030.1.am.mkhc Zpz_sc00717.1.g00250.1.sm.mk Zpz_sc00623.1.g00120.1.es.mkhc Zpz_sc00267.1.g00310.1.am.mk Zpz_sc00531.1.g00140.1.am.mk Zpz_sc01419.1.g00110.1.sm.mkhc Zpz_sc02009.1.g00160.1.am.mkhc Zpz_sc00374.1.g00190.1.sm.mkhc Zpz_sc00086.1.g00750.1.am.mk Zpz_sc02239.1.g00050.1.am.mk Zpz_sc00289.1.g00070.1.sm.mkhc Zpz_sc00080.1.g00210.1.sm.mkhc Zpz_sc01762.1.g00080.1.sm.mkhc Zpz_sc00339.1.g00260.1.sm.mk Zpz_sc00274.1.g00070.1.sm.mk Zpz_sc00557.1.g00220.1.am.mk Zpz_sc01871.1.g00060.1.am.mk
Zpz_sc01251.1.g00110.1.sm.mkhc Zpz_sc04603.1.g00020.1.am.mk Zpz_sc03845.1.g00020.1.am.mk Zpz_sc00891.1.g00180.1.sm.mk Zpz_sc00391.1.g00350.1.sm.mkhc Zpz_sc00919.1.g00050.1.sm.mkhc Zpz_sc02985.1.g00040.1.am.mk Zpz_sc00847.1.g00050.1.sm.mkhc Zpz_sc00989.1.g00010.1.am.mk Zpz_sc00351.1.g00150.1.sm.mk Zpz_sc01092.1.g00190.1.sm.mk Zpz_sc05023.1.g00020.1.am.mk Zpz_sc00077.1.g00120.1.sm.mkhc Zpz_sc00990.1.g00140.1.sm.mkhc Zpz_sc01203.1.g00100.1.sm.mkhc Zpz_sc00209.1.g00190.1.am.mk Zpz_sc01229.1.g00050.1.sm.mk Zpz_sc00304.1.g00080.1.sm.mk Zpz_sc00145.1.g00560.1.sm.mkhc Zpz_sc02708.1.g00050.1.sm.mkhc Zpz_sc03885.1.g00030.1.am.mkhc Zpz_sc01838.1.g00040.1.am.mk Zpz_sc01486.1.g00010.1.sm.mkhc Zpz_sc00495.1.g00040.1.am.mk Zpz_sc03615.1.g00010.1.am.mk
Zpz_sc00425.1.g00230.1.sm.mkhc Zpz_sc00883.1.g00230.1.sm.mkhc Zpz_sc00915.1.g00210.1.sm.mk Zpz_sc02356.1.g00080.1.sm.mk Zpz_sc00096.1.g00240.1.sm.mk Zpz_sc00146.1.g00250.1.am.mk Zpz_sc01710.1.g00110.1.sm.mkhc Zpz_sc00031.1.g00380.1.sm.mkhc Zpz_sc01080.1.g00220.1.sm.mk Zpz_sc02179.1.g00020.1.sm.mkhc Zpz_sc04639.1.g00060.1.am.mkhc Zpz_sc00004.1.g01130.1.sm.mkhc Zpz_sc02144.1.g00170.1.sm.mkhc Zpz_sc02466.1.g00050.1.sm.mkhc Zpz_sc00564.1.g00330.1.sm.mk Zpz_sc00868.1.g00210.1.sm.mkhc Zpz_sc00315.1.g00360.1.sm.mk Zpz_sc00315.1.g00390.1.sm.mkhc Zpz_sc02856.1.g00010.1.am.mk Zpz_sc00109.1.g00410.1.am.mk Zpz_sc00138.1.g00100.1.sm.mkhc Zpz_sc01112.1.g00090.1.sm.mkhc Zpz_sc00393.1.g00100.1.sm.mk Zpz_sc00027.1.g00960.1.am.mk Zpz_sc00128.1.g00100.1.sm.mkhc
Zpz_sc01083.1.g00150.1.am.mk Zpz_sc00483.1.g00240.1.sm.mkhc Zpz_sc04223.1.g00050.1.sm.mk Zpz_sc00530.1.g00270.1.am.mkhc Zpz_sc01122.1.g00110.1.sm.mkhc Zpz_sc01201.1.g00190.1.sm.mk Zpz_sc00228.1.g00170.1.am.mk Zpz_sc00282.1.g00300.1.sm.mkhc Zpz_sc00026.1.g00700.1.am.mkhc Zpz_sc02716.1.g00100.1.am.mk Zpz_sc00232.1.g00100.1.am.mk Zpz_sc00483.1.g00170.1.am.mkhc Zpz_sc00033.1.g00740.1.am.mk Zpz_sc02329.1.g00040.1.sm.mkhc Zpz_sc01339.1.g00120.1.sm.mkhc Zpz_sc01913.1.g00080.1.sm.mk Zpz_sc02202.1.g00040.1.sm.mkhc Zpz_sc00018.1.g00220.1.sm.mkhc Zpz_sc03202.1.g00050.1.sm.mk Zpz_sc00016.1.g00350.1.sm.mk Zpz_sc05237.1.g00010.1.sm.mkhc Zpz_sc00361.1.g00320.1.am.mk Zpz_sc03882.1.g00050.1.sm.mkhc Zpz_sc01485.1.g00170.1.am.mk Zpz_sc00607.1.g00090.1.sm.mkhc
Zpz_sc00373.1.g00130.1.sm.mk Zpz_sc00845.1.g00340.1.sm.mk Zpz_sc02209.1.g00070.1.sm.mkhc Zpz_sc00336.1.g00440.1.sm.mkhc Zpz_sc04982.1.g00020.1.sm.mk Zpz_sc00103.1.g00180.1.sm.mkhc Zpz_sc00012.1.g00620.1.am.mk Zpz_sc00001.1.g03010.1.sm.mkhc Zpz_sc00780.1.g00120.1.sm.mkhc Zpz_sc02346.1.g00120.1.sm.mkhc Zpz_sc02588.1.g00040.1.sm.mk Zpz_sc00644.1.g00190.1.sm.mk Zpz_sc00236.1.g00480.1.sm.mkhc Zpz_sc00069.1.g00110.1.sm.mk Zpz_sc04526.1.g00010.1.am.mk Zpz_sc02369.1.g00050.1.am.mkhc Zpz_sc00015.1.g00390.1.sm.mk Zpz_sc00014.1.g00120.1.am.mk Zpz_sc00644.1.g00150.1.sm.mk Zpz_sc00277.1.g00430.1.sm.mkhc Zpz_sc00062.1.g00560.1.am.mkhc Zpz_sc01023.1.g00050.1.sm.mkhc Zpz_sc04080.1.g00080.1.sm.mk Zpz_sc00279.1.g00300.1.am.mk Zpz_sc02826.1.g00020.1.sm.mkhc
Zpz_sc00124.1.g00180.1.sm.mk Zpz_sc00804.1.g00180.1.sm.mkhc Zpz_sc00001.1.g00410.1.am.mkhc Zpz_sc02548.1.g00010.1.sm.mk Zpz_sc00459.1.g00170.1.sm.mkhc Zpz_sc01670.1.g00120.1.sm.mk Zpz_sc00764.1.g00040.1.sm.mkhc Zpz_sc04860.1.g00020.1.sm.mkhc Zpz_sc00096.1.g00590.1.am.mkhc Zpz_sc02452.1.g00100.1.am.mk Zpz_sc00166.1.g00270.1.am.mk Zpz_sc01210.1.g00150.1.sm.mkhc Zpz_sc02089.1.g00080.1.sm.mkhc Zpz_sc01605.1.g00010.1.am.mk Zpz_sc01397.1.g00110.1.am.mkhc Zpz_sc03010.1.g00040.1.sm.mkhc Zpz_sc00001.1.g00820.1.sm.mk Zpz_sc00907.1.g00030.1.sm.mkhc Zpz_sc01516.1.g00100.1.am.mk Zpz_sc01685.1.g00080.1.sm.mkhc Zpz_sc01827.1.g00120.1.sm.mk Zpz_sc01699.1.g00110.1.sm.mkhc Zpz_sc00013.1.g00260.1.am.mk Zpz_sc00346.1.g00130.1.sm.mk Zpz_sc02720.1.g00010.1.am.mk
Zpz_sc01547.1.g00190.1.am.mk Zpz_sc00069.1.g00270.1.am.mk Zpz_sc02471.1.g00020.1.es.mkhc Zpz_sc01046.1.g00070.1.am.mk Zpz_sc01729.1.g00040.1.sm.mkhc Zpz_sc00410.1.g00010.1.sm.mk Zpz_sc01454.1.g00260.1.sm.mk Zpz_sc00838.1.g00010.1.sm.mk Zpz_sc00488.1.g00050.1.sm.mk Zpz_sc04016.1.g00050.1.sm.mkhc Zpz_sc00952.1.g00090.1.am.mk Zpz_sc00318.1.g00220.1.am.mk Zpz_sc03371.1.g00060.1.sm.mk Zpz_sc00854.1.g00040.1.sm.mk Zpz_sc00048.1.g00720.1.am.mk Zpz_sc03174.1.g00080.1.sm.mk Zpz_sc01143.1.g00060.1.am.mk Zpz_sc00622.1.g00150.1.sm.mkhc Zpz_sc00032.1.g00830.1.am.mk Zpz_sc01458.1.g00140.1.am.mkhc Zpz_sc00047.1.g00130.1.am.mk Zpz_sc03229.1.g00090.1.sm.mk Zpz_sc01417.1.g00220.1.sm.mk Zpz_sc00435.1.g00220.1.sm.mk Zpz_sc01467.1.g00060.1.sm.mkhc
Zpz_sc00434.1.g00330.1.sm.mkhc Zpz_sc00365.1.g00070.1.sm.mkhc Zpz_sc00365.1.g00120.1.sm.mk Zpz_sc01496.1.g00080.1.sm.mkhc Zpz_sc00053.1.g00140.1.am.mk Zpz_sc00381.1.g00220.1.sm.mkhc Zpz_sc01725.1.g00030.1.am.mk Zpz_sc00220.1.g00050.1.sm.mkhc Zpz_sc00897.1.g00260.1.sm.mk Zpz_sc01026.1.g00220.1.sm.mkhc Zpz_sc01526.1.g00160.1.sm.mkhc Zpz_sc01746.1.g00050.1.am.mk Zpz_sc00108.1.g00280.1.es.mkhc Zpz_sc02958.1.g00080.1.sm.mk Zpz_sc00465.1.g00140.1.sm.mkhc Zpz_sc00034.1.g00590.1.am.mk Zpz_sc02839.1.g00080.1.sm.mkhc Zpz_sc00027.1.g01060.1.sm.mkhc Zpz_sc00927.1.g00240.1.sm.mkhc Zpz_sc00598.1.g00110.1.sm.mk Zpz_sc00110.1.g00610.1.am.mkhc Zpz_sc00091.1.g00110.1.sm.mkhc Zpz_sc01373.1.g00250.1.sm.mkhc Zpz_sc00062.1.g00330.1.am.mkhc Zpz_sc00039.1.g00620.1.sm.mkhc
Zpz_sc00275.1.g00060.1.sm.mkhc Zpz_sc00802.1.g00160.1.am.mkhc Zpz_sc02625.1.g00010.1.sm.mkhc Zpz_sc02430.1.g00020.1.sm.mkhc Zpz_sc01451.1.g00020.1.sm.mk Zpz_sc04193.1.g00020.1.am.mk Zpz_sc00899.1.g00140.1.sm.mkhc Zpz_sc00181.1.g00140.1.am.mk Zpz_sc00670.1.g00010.1.sm.mkhc Zpz_sc00227.1.g00150.1.sm.mkhc Zpz_sc03678.1.g00010.1.sm.mkhc Zpz_sc01255.1.g00020.1.sm.mkhc Zpz_sc00007.1.g01800.1.sm.mkhc Zpz_sc00030.1.g00660.1.sm.mk Zpz_sc01611.1.g00010.1.sm.mkhc Zpz_sc00462.1.g00040.1.am.mkhc Zpz_sc00371.1.g00090.1.sm.mkhc Zpz_sc00336.1.g00070.1.sm.mkhc Zpz_sc02679.1.g00100.1.sm.mk Zpz_sc00001.1.g00080.1.am.mk Zpz_sc00440.1.g00030.1.sm.mkhc Zpz_sc00907.1.g00110.1.sm.mkhc Zpz_sc02410.1.g00080.1.sm.mkhc Zpz_sc00007.1.g01680.1.sm.mkhc Zpz_sc03135.1.g00030.1.sm.mkhc
Zpz_sc03037.1.g00010.1.sm.mkhc Zpz_sc00669.1.g00050.1.es.mkhc Zpz_sc03013.1.g00010.1.sm.mk Zpz_sc03134.1.g00020.1.am.mk Zpz_sc00223.1.g00190.1.am.mkhc Zpz_sc01416.1.g00090.1.sm.mkhc Zpz_sc01944.1.g00050.1.sm.mkhc Zpz_sc02621.1.g00110.1.am.mk Zpz_sc02045.1.g00170.1.am.mk Zpz_sc00598.1.g00250.1.sm.mkhc Zpz_sc00057.1.g00140.1.am.mk Zpz_sc00435.1.g00250.1.sm.mk Zpz_sc00086.1.g00080.1.sm.mk Zpz_sc01119.1.g00030.1.sm.mkhc Zpz_sc00389.1.g00240.1.am.mk Zpz_sc02978.1.g00080.1.am.mkhc Zpz_sc01792.1.g00020.1.am.mk Zpz_sc00850.1.g00010.1.sm.mkhc Zpz_sc00940.1.g00240.1.sm.mkhc Zpz_sc00535.1.g00190.1.sm.mkhc Zpz_sc00111.1.g00230.1.am.mk Zpz_sc01317.1.g00070.1.sm.mk Zpz_sc00371.1.g00410.1.sm.mkhc Zpz_sc00844.1.g00260.1.am.mk Zpz_sc00697.1.g00410.1.sm.mkhc
Zpz_sc02110.1.g00140.1.am.mk Zpz_sc00123.1.g00150.1.am.mkhc Zpz_sc00361.1.g00230.1.am.mk Zpz_sc04911.1.g00010.1.am.mk Zpz_sc00759.1.g00120.1.sm.mkhc Zpz_sc00251.1.g00250.1.am.mkhc Zpz_sc01152.1.g00010.1.sm.mkhc Zpz_sc00482.1.g00030.1.am.mk Zpz_sc01022.1.g00070.1.am.mk Zpz_sc03981.1.g00050.1.am.mk Zpz_sc03060.1.g00070.1.sm.mkhc Zpz_sc01360.1.g00030.1.am.mkhc Zpz_sc04068.1.g00030.1.sm.mk Zpz_sc01828.1.g00100.1.sm.mk Zpz_sc00121.1.g00630.1.am.mkhc Zpz_sc00277.1.g00390.1.sm.mkhc Zpz_sc02347.1.g00020.1.am.mkhc Zpz_sc01453.1.g00040.1.sm.mkhc Zpz_sc00664.1.g00100.1.sm.mkhc Zpz_sc00171.1.g00040.1.am.mkhc Zpz_sc00589.1.g00120.1.es.mkhc Zpz_sc02438.1.g00080.1.am.mk Zpz_sc00120.1.g00020.1.am.mk Zpz_sc00372.1.g00450.1.sm.mkhc Zpz_sc00161.1.g00220.1.sm.mkhc
Zpz_sc00452.1.g00020.1.sm.mk Zpz_sc00838.1.g00260.1.sm.mkhc Zpz_sc00443.1.g00130.1.sm.mk Zpz_sc01067.1.g00070.1.sm.mk Zpz_sc01007.1.g00050.1.sm.mkhc Zpz_sc03246.1.g00060.1.am.mk Zpz_sc01105.1.g00120.1.sm.mkhc Zpz_sc00029.1.g00350.1.am.mk Zpz_sc00861.1.g00020.1.sm.mkhc Zpz_sc00007.1.g00500.1.am.mk Zpz_sc00854.1.g00350.1.sm.mkhc Zpz_sc00194.1.g00100.1.sm.mkhc Zpz_sc00947.1.g00100.1.am.mkhc Zpz_sc02842.1.g00120.1.sm.mk Zpz_sc01913.1.g00120.1.am.mk Zpz_sc00372.1.g00190.1.sm.mkhc Zpz_sc00095.1.g00730.1.sm.mkhc Zpz_sc00313.1.g00110.1.am.mk Zpz_sc00062.1.g00710.1.sm.mkhc Zpz_sc03217.1.g00020.1.am.mk Zpz_sc05075.1.g00020.1.am.mk Zpz_sc00426.1.g00340.1.am.mk Zpz_sc00239.1.g00310.1.sm.mk Zpz_sc01977.1.g00050.1.sm.mk Zpz_sc01287.1.g00160.1.am.mk
Zpz_sc01506.1.g00080.1.sm.mkhc Zpz_sc01060.1.g00040.1.sm.mkhc Zpz_sc01029.1.g00050.1.sm.mk Zpz_sc00787.1.g00060.1.es.mkhc Zpz_sc00592.1.g00080.1.sm.mkhc Zpz_sc00391.1.g00220.1.am.mk Zpz_sc00080.1.g00190.1.sm.mk Zpz_sc01218.1.g00090.1.am.mk Zpz_sc00760.1.g00170.1.sm.mk Zpz_sc00472.1.g00410.1.sm.mk Zpz_sc03246.1.g00050.1.am.mk Zpz_sc04364.1.g00030.1.am.mkhc Zpz_sc02840.1.g00020.1.am.mkhc Zpz_sc00034.1.g00470.1.am.mk Zpz_sc00878.1.g00280.1.es.mkhc Zpz_sc00505.1.g00110.1.am.mk Zpz_sc02819.1.g00010.1.sm.mk Zpz_sc00172.1.g00140.1.am.mk Zpz_sc00676.1.g00160.1.sm.mkhc Zpz_sc01272.1.g00150.1.sm.mkhc Zpz_sc00048.1.g00200.1.sm.mk Zpz_sc00511.1.g00250.1.am.mk Zpz_sc00137.1.g00290.1.sm.mkhc Zpz_sc00472.1.g00180.1.sm.mkhc Zpz_sc00724.1.g00140.1.sm.mkhc
Zpz_sc03919.1.g00010.1.am.mk Zpz_sc00351.1.g00260.1.sm.mk Zpz_sc01088.1.g00150.1.sm.mk Zpz_sc01751.1.g00010.1.sm.mkhc Zpz_sc00780.1.g00030.1.am.mk Zpz_sc00206.1.g00130.1.am.mk Zpz_sc01203.1.g00080.1.am.mk Zpz_sc03060.1.g00090.1.am.mk Zpz_sc01267.1.g00040.1.sm.mk Zpz_sc03021.1.g00050.1.sm.mk Zpz_sc00161.1.g00040.1.sm.mkhc Zpz_sc00545.1.g00150.1.am.mkhc Zpz_sc00363.1.g00060.1.sm.mkhc Zpz_sc00018.1.g00800.1.am.mk Zpz_sc03941.1.g00030.1.sm.mkhc Zpz_sc03678.1.g00050.1.sm.mkhc Zpz_sc02932.1.g00050.1.sm.mkhc Zpz_sc00393.1.g00230.1.am.mk Zpz_sc00068.1.g00120.1.sm.mk Zpz_sc00165.1.g00520.1.am.mk Zpz_sc03775.1.g00020.1.am.mk Zpz_sc00838.1.g00130.1.am.mk Zpz_sc00103.1.g00250.1.sm.mkhc Zpz_sc00017.1.g01500.1.sm.mkhc Zpz_sc02013.1.g00160.1.am.mkhc
Zpz_sc01158.1.g00220.1.am.mk Zpz_sc00470.1.g00300.1.am.mkhc Zpz_sc01919.1.g00180.1.sm.mk Zpz_sc00725.1.g00120.1.sm.mkhc Zpz_sc00049.1.g00250.1.am.mk Zpz_sc00086.1.g00070.1.sm.mk Zpz_sc00954.1.g00210.1.sm.mk Zpz_sc00282.1.g00130.1.am.mk Zpz_sc00013.1.g00510.1.sm.mk Zpz_sc03745.1.g00010.1.am.mkhc Zpz_sc00998.1.g00210.1.am.mk Zpz_sc01398.1.g00080.1.am.mk Zpz_sc01947.1.g00060.1.sm.mkhc Zpz_sc00084.1.g00610.1.es.mkhc Zpz_sc00209.1.g00280.1.sm.mkhc Zpz_sc02465.1.g00010.1.am.mk Zpz_sc00102.1.g00090.1.sm.mkhc Zpz_sc04499.1.g00010.1.am.mk Zpz_sc04541.1.g00010.1.am.mk Zpz_sc01026.1.g00090.1.sm.mkhc Zpz_sc00142.1.g00280.1.sm.mkhc Zpz_sc04850.1.g00010.1.sm.mkhc Zpz_sc01907.1.g00010.1.sm.mkhc Zpz_sc00024.1.g00040.1.am.mk Zpz_sc00109.1.g00530.1.sm.mkhc
Zpz_sc02562.1.g00060.1.sm.mk Zpz_sc00046.1.g00580.1.sm.mkhc Zpz_sc01014.1.g00050.1.sm.mkhc Zpz_sc04633.1.g00040.1.am.mk Zpz_sc01928.1.g00090.1.am.mk Zpz_sc00245.1.g00050.1.sm.mk Zpz_sc00779.1.g00090.1.am.mkhc Zpz_sc03750.1.g00050.1.am.mk Zpz_sc02573.1.g00010.1.am.mk Zpz_sc01165.1.g00030.1.sm.mk Zpz_sc01559.1.g00020.1.sm.mk Zpz_sc01150.1.g00110.1.sm.mkhc Zpz_sc02071.1.g00080.1.am.mkhc Zpz_sc02629.1.g00070.1.sm.mkhc Zpz_sc00092.1.g00260.1.sm.mkhc Zpz_sc01218.1.g00100.1.am.mk Zpz_sc01689.1.g00150.1.sm.mkhc Zpz_sc00318.1.g00280.1.sm.mkhc Zpz_sc00300.1.g00030.1.sm.mkhc Zpz_sc02245.1.g00020.1.sm.mk Zpz_sc00192.1.g00300.1.sm.mkhc Zpz_sc01641.1.g00070.1.sm.mk Zpz_sc00090.1.g00460.1.sm.mkhc Zpz_sc01988.1.g00130.1.sm.mkhc Zpz_sc04639.1.g00040.1.am.mk
Zpz_sc00030.1.g00440.1.am.mk Zpz_sc03574.1.g00010.1.am.mk Zpz_sc02676.1.g00130.1.sm.mkhc Zpz_sc03144.1.g00090.1.am.mk Zpz_sc01516.1.g00220.1.am.mk Zpz_sc00366.1.g00020.1.sm.mkhc Zpz_sc00349.1.g00040.1.am.mk Zpz_sc05112.1.g00010.1.am.mk Zpz_sc00016.1.g01240.1.am.mk Zpz_sc03455.1.g00060.1.am.mk Zpz_sc03108.1.g00030.1.am.mkhc Zpz_sc00367.1.g00030.1.am.mk Zpz_sc00567.1.g00190.1.sm.mk Zpz_sc01282.1.g00020.1.am.mk Zpz_sc02021.1.g00050.1.sm.mkhc Zpz_sc04278.1.g00050.1.sm.mk Zpz_sc03236.1.g00060.1.am.mk Zpz_sc00048.1.g00310.1.sm.mkhc Zpz_sc00777.1.g00030.1.sm.mk Zpz_sc01722.1.g00010.1.am.mkhc Zpz_sc03312.1.g00030.1.sm.mkhc Zpz_sc01367.1.g00020.1.am.mkhc Zpz_sc00521.1.g00270.1.sm.mkhc Zpz_sc00721.1.g00170.1.am.mk Zpz_sc00175.1.g00540.1.am.mkhc
Zpz_sc02816.1.g00030.1.sm.mkhc Zpz_sc02312.1.g00100.1.am.mk Zpz_sc00007.1.g00440.1.am.mk Zpz_sc01825.1.g00080.1.sm.mk Zpz_sc01457.1.g00070.1.am.mk Zpz_sc00117.1.g00180.1.am.mk Zpz_sc05037.1.g00030.1.sm.mk Zpz_sc02206.1.g00080.1.am.mk Zpz_sc04299.1.g00010.1.am.mk Zpz_sc00315.1.g00450.1.sm.mkhc Zpz_sc02977.1.g00010.1.sm.mkhc Zpz_sc00004.1.g00950.1.sm.mkhc Zpz_sc00071.1.g00270.1.am.mk Zpz_sc00635.1.g00120.1.sm.mk Zpz_sc00113.1.g00460.1.am.mk Zpz_sc01785.1.g00120.1.sm.mkhc Zpz_sc00079.1.g00570.1.sm.mk Zpz_sc01270.1.g00130.1.am.mkhc Zpz_sc00793.1.g00030.1.am.mk Zpz_sc00294.1.g00190.1.sm.mkhc Zpz_sc01032.1.g00090.1.sm.mkhc Zpz_sc01746.1.g00060.1.am.mk Zpz_sc01296.1.g00260.1.sm.mkhc Zpz_sc01381.1.g00220.1.sm.mk Zpz_sc00406.1.g00440.1.sm.mkhc
Zpz_sc00316.1.g00020.1.sm.mk Zpz_sc00033.1.g00640.1.am.mk Zpz_sc04586.1.g00010.1.sm.mk Zpz_sc00798.1.g00210.1.am.mk Zpz_sc00045.1.g00210.1.sm.mk Zpz_sc00915.1.g00260.1.sm.mkhc Zpz_sc00036.1.g00120.1.sm.mkhc Zpz_sc00595.1.g00330.1.sm.mk Zpz_sc00009.1.g00160.1.am.mk Zpz_sc01210.1.g00030.1.am.mkhc Zpz_sc00439.1.g00120.1.sm.mkhc Zpz_sc00841.1.g00070.1.sm.mkhc Zpz_sc01182.1.g00080.1.am.mk Zpz_sc01986.1.g00070.1.am.mk Zpz_sc00706.1.g00040.1.sm.mkhc Zpz_sc00109.1.g00570.1.sm.mkhc Zpz_sc03033.1.g00030.1.sm.mkhc Zpz_sc03408.1.g00050.1.am.mk Zpz_sc00002.1.g01120.1.sm.mkhc Zpz_sc04330.1.g00050.1.am.mk Zpz_sc00252.1.g00160.1.sm.mkhc Zpz_sc00039.1.g00080.1.am.mk Zpz_sc02747.1.g00060.1.am.mk Zpz_sc00787.1.g00050.1.am.mkhc Zpz_sc00358.1.g00390.1.sm.mk
Zpz_sc00470.1.g00130.1.am.mkhc Zpz_sc00003.1.g02120.1.am.mk Zpz_sc00854.1.g00320.1.sm.mkhc Zpz_sc00565.1.g00190.1.sm.mkhc Zpz_sc02073.1.g00060.1.sm.mkhc Zpz_sc03700.1.g00030.1.am.mk Zpz_sc00003.1.g01200.1.sm.mkhc Zpz_sc02144.1.g00160.1.am.mk Zpz_sc00190.1.g00040.1.sm.mk Zpz_sc00045.1.g00310.1.es.mkhc Zpz_sc00087.1.g00230.1.sm.mk Zpz_sc01256.1.g00060.1.sm.mkhc Zpz_sc03570.1.g00010.1.sm.mkhc Zpz_sc00301.1.g00080.1.am.mkhc Zpz_sc00764.1.g00300.1.am.mk Zpz_sc00168.1.g00040.1.am.mk Zpz_sc03083.1.g00050.1.sm.mk Zpz_sc00358.1.g00130.1.am.mkhc Zpz_sc02710.1.g00060.1.am.mk Zpz_sc01610.1.g00080.1.am.mk Zpz_sc03060.1.g00040.1.am.mk Zpz_sc00003.1.g00100.1.sm.mkhc Zpz_sc02895.1.g00070.1.sm.mk Zpz_sc03448.1.g00070.1.sm.mkhc Zpz_sc00733.1.g00180.1.sm.mkhc
Zpz_sc03986.1.g00020.1.am.mk Zpz_sc00866.1.g00160.1.am.mk Zpz_sc00849.1.g00020.1.sm.mkhc Zpz_sc00057.1.g00260.1.am.mk Zpz_sc03894.1.g00030.1.am.mk Zpz_sc00839.1.g00040.1.am.mk Zpz_sc00797.1.g00020.1.sm.mk Zpz_sc02062.1.g00030.1.am.mk Zpz_sc02458.1.g00090.1.am.mkhc Zpz_sc02373.1.g00100.1.sm.mkhc Zpz_sc00422.1.g00110.1.sm.mkhc Zpz_sc00090.1.g00120.1.sm.mkhc Zpz_sc00851.1.g00200.1.am.mk Zpz_sc00565.1.g00290.1.sm.mk Zpz_sc00244.1.g00250.1.sm.mk Zpz_sc01039.1.g00210.1.sm.mk Zpz_sc01738.1.g00040.1.sm.mkhc Zpz_sc03070.1.g00070.1.sm.mkhc Zpz_sc02227.1.g00120.1.am.mk Zpz_sc00900.1.g00190.1.am.mk Zpz_sc04145.1.g00070.1.sm.mk Zpz_sc00047.1.g00150.1.sm.mkhc Zpz_sc00164.1.g00260.1.sm.mkhc Zpz_sc03628.1.g00040.1.am.mk Zpz_sc00880.1.g00050.1.sm.mkhc
Zpz_sc00941.1.g00060.1.sm.mk Zpz_sc00465.1.g00110.1.am.mk Zpz_sc00801.1.g00170.1.sm.mkhc Zpz_sc00015.1.g00700.1.am.mk Zpz_sc00143.1.g00570.1.sm.mkhc Zpz_sc00400.1.g00080.1.sm.mkhc Zpz_sc00032.1.g00330.1.am.mk Zpz_sc00026.1.g00970.1.sm.mkhc Zpz_sc02307.1.g00120.1.am.mkhc Zpz_sc03028.1.g00080.1.am.mkhc Zpz_sc00580.1.g00100.1.sm.mkhc Zpz_sc04248.1.g00050.1.am.mk Zpz_sc01746.1.g00080.1.sm.mk Zpz_sc01948.1.g00010.1.sm.mk Zpz_sc01228.1.g00150.1.am.mk Zpz_sc01938.1.g00120.1.am.mk Zpz_sc00808.1.g00080.1.am.mk Zpz_sc00200.1.g00190.1.sm.mk Zpz_sc00592.1.g00140.1.am.mk Zpz_sc00708.1.g00100.1.sm.mkhc Zpz_sc01055.1.g00180.1.am.mkhc Zpz_sc01996.1.g00040.1.sm.mkhc Zpz_sc00208.1.g00410.1.sm.mk Zpz_sc00703.1.g00180.1.sm.mkhc Zpz_sc00286.1.g00280.1.am.mk
Zpz_sc00951.1.g00040.1.sm.mk Zpz_sc02092.1.g00160.1.am.mk Zpz_sc00103.1.g00730.1.am.mk Zpz_sc00521.1.g00140.1.sm.mk Zpz_sc00005.1.g00250.1.am.mkhc Zpz_sc00397.1.g00200.1.sm.mkhc Zpz_sc03914.1.g00040.1.am.mk Zpz_sc00242.1.g00060.1.am.mkhc Zpz_sc00465.1.g00210.1.sm.mkhc Zpz_sc03836.1.g00040.1.sm.mk Zpz_sc00399.1.g00200.1.am.mk Zpz_sc02482.1.g00040.1.am.mk Zpz_sc00589.1.g00110.1.am.mkhc Zpz_sc00592.1.g00240.1.sm.mk Zpz_sc01148.1.g00140.1.sm.mk Zpz_sc03698.1.g00010.1.sm.mkhc Zpz_sc00526.1.g00240.1.am.mk Zpz_sc00452.1.g00290.1.sm.mk Zpz_sc00092.1.g00470.1.am.mkhc Zpz_sc00879.1.g00060.1.sm.mkhc Zpz_sc00012.1.g00760.1.am.mk Zpz_sc00889.1.g00370.1.sm.mk Zpz_sc00962.1.g00210.1.am.mk Zpz_sc03403.1.g00050.1.am.mk Zpz_sc02125.1.g00020.1.am.mk
Zpz_sc01289.1.g00110.1.am.mk Zpz_sc04210.1.g00010.1.sm.mkhc Zpz_sc00036.1.g01160.1.am.mk Zpz_sc00157.1.g00630.1.am.mkhc Zpz_sc02717.1.g00030.1.sm.mkhc Zpz_sc00413.1.g00010.1.am.mk Zpz_sc01322.1.g00190.1.am.mkhc Zpz_sc00111.1.g00450.1.sm.mkhc Zpz_sc02281.1.g00080.1.sm.mk Zpz_sc00414.1.g00150.1.sm.mk Zpz_sc00035.1.g00510.1.am.mk Zpz_sc00065.1.g00060.1.sm.mk Zpz_sc00103.1.g00620.1.sm.mkhc Zpz_sc00294.1.g00210.1.am.mkhc Zpz_sc00039.1.g00700.1.sm.mkhc Zpz_sc00543.1.g00130.1.am.mk Zpz_sc02775.1.g00030.1.sm.mkhc Zpz_sc00001.1.g00670.1.sm.mkhc Zpz_sc00134.1.g00310.1.sm.mkhc Zpz_sc03060.1.g00030.1.am.mk Zpz_sc00104.1.g00100.1.sm.mkhc Zpz_sc01266.1.g00210.1.sm.mkhc Zpz_sc01038.1.g00150.1.sm.mk Zpz_sc02339.1.g00110.1.sm.mkhc Zpz_sc02741.1.g00060.1.sm.mkhc
Zpz_sc01559.1.g00240.1.am.mk Zpz_sc01730.1.g00100.1.sm.mk Zpz_sc01879.1.g00180.1.sm.mkhc Zpz_sc00235.1.g00160.1.am.mk Zpz_sc02168.1.g00090.1.sm.mkhc Zpz_sc00001.1.g03270.1.sm.mkhc Zpz_sc01125.1.g00090.1.am.mk Zpz_sc00039.1.g00540.1.sm.mk Zpz_sc00928.1.g00100.1.am.mkhc Zpz_sc00964.1.g00220.1.am.mkhc Zpz_sc00956.1.g00100.1.sm.mkhc Zpz_sc00554.1.g00120.1.sm.mkhc Zpz_sc00951.1.g00050.1.sm.mkhc Zpz_sc00060.1.g00220.1.am.mk Zpz_sc00883.1.g00120.1.sm.mk Zpz_sc00117.1.g00060.1.am.mk Zpz_sc02968.1.g00080.1.am.mk Zpz_sc01217.1.g00080.1.sm.mkhc Zpz_sc01251.1.g00140.1.am.mk Zpz_sc00013.1.g00610.1.sm.mk Zpz_sc00361.1.g00110.1.am.mkhc Zpz_sc01711.1.g00090.1.am.mk Zpz_sc02477.1.g00090.1.am.mk Zpz_sc00273.1.g00130.1.sm.mkhc Zpz_sc01441.1.g00110.1.am.mkhc
Zpz_sc00318.1.g00210.1.sm.mkhc Zpz_sc00157.1.g00280.1.sm.mkhc Zpz_sc03373.1.g00070.1.sm.mk Zpz_sc00350.1.g00140.1.sm.mkhc Zpz_sc01771.1.g00050.1.sm.mkhc Zpz_sc02904.1.g00060.1.es.mkhc Zpz_sc02342.1.g00020.1.sm.mkhc Zpz_sc01694.1.g00020.1.sm.mkhc Zpz_sc00556.1.g00170.1.sm.mk Zpz_sc00161.1.g00070.1.sm.mk Zpz_sc03089.1.g00030.1.am.mk Zpz_sc00865.1.g00080.1.sm.mkhc Zpz_sc00113.1.g00630.1.sm.mkhc Zpz_sc03934.1.g00020.1.am.mk Zpz_sc00096.1.g00380.1.am.mk Zpz_sc01296.1.g00190.1.sm.mk Zpz_sc00789.1.g00010.1.am.mk Zpz_sc04684.1.g00020.1.sm.mkhc Zpz_sc00927.1.g00070.1.am.mk Zpz_sc01871.1.g00160.1.sm.mkhc Zpz_sc00854.1.g00080.1.am.mkhc Zpz_sc01375.1.g00010.1.am.mk Zpz_sc01218.1.g00070.1.sm.mk Zpz_sc02059.1.g00080.1.am.mk Zpz_sc00650.1.g00100.1.sm.mk
Zpz_sc01045.1.g00090.1.sm.mkhc Zpz_sc01700.1.g00080.1.am.mk Zpz_sc00866.1.g00050.1.sm.mkhc Zpz_sc00544.1.g00060.1.sm.mkhc Zpz_sc00069.1.g00090.1.am.mk Zpz_sc00889.1.g00320.1.sm.mk Zpz_sc03946.1.g00090.1.am.mk Zpz_sc00377.1.g00150.1.sm.mk Zpz_sc02913.1.g00060.1.am.mk Zpz_sc00363.1.g00400.1.am.mkhc Zpz_sc00650.1.g00230.1.sm.mkhc Zpz_sc01327.1.g00050.1.am.mk Zpz_sc02964.1.g00110.1.sm.mk Zpz_sc00048.1.g00050.1.am.mk Zpz_sc00652.1.g00150.1.sm.mkhc Zpz_sc00314.1.g00040.1.sm.mk Zpz_sc01210.1.g00070.1.sm.mk Zpz_sc01078.1.g00130.1.sm.mk Zpz_sc03258.1.g00030.1.sm.mkhc Zpz_sc00341.1.g00070.1.sm.mkhc Zpz_sc00835.1.g00280.1.am.mk Zpz_sc00003.1.g00410.1.am.mk Zpz_sc00702.1.g00090.1.sm.mkhc Zpz_sc00459.1.g00360.1.sm.mkhc Zpz_sc00385.1.g00180.1.sm.mk
Zpz_sc02210.1.g00070.1.sm.mkhc Zpz_sc00088.1.g00230.1.sm.mkhc Zpz_sc02569.1.g00020.1.am.mk Zpz_sc02955.1.g00100.1.am.mk Zpz_sc00027.1.g00860.1.am.mk Zpz_sc00226.1.g00220.1.am.mk Zpz_sc03865.1.g00060.1.am.mk Zpz_sc00013.1.g00090.1.am.mkhc Zpz_sc00018.1.g00380.1.am.mk Zpz_sc00316.1.g00170.1.sm.mkhc Zpz_sc01183.1.g00110.1.sm.mkhc Zpz_sc00192.1.g00280.1.sm.mk Zpz_sc00645.1.g00150.1.am.mk Zpz_sc01070.1.g00140.1.sm.mk Zpz_sc03480.1.g00060.1.sm.mkhc Zpz_sc01801.1.g00040.1.sm.mkhc Zpz_sc00149.1.g00100.1.sm.mk Zpz_sc01048.1.g00200.1.sm.mk Zpz_sc01906.1.g00070.1.am.mk Zpz_sc00084.1.g00330.1.sm.mk Zpz_sc01569.1.g00030.1.am.mk Zpz_sc00196.1.g00340.1.am.mk Zpz_sc00690.1.g00200.1.sm.mkhc Zpz_sc00206.1.g00470.1.sm.mkhc Zpz_sc00279.1.g00180.1.sm.mk
Zpz_sc01818.1.g00010.1.am.mk Zpz_sc00183.1.g00180.1.sm.mkhc Zpz_sc00001.1.g00980.1.sm.mk Zpz_sc00532.1.g00170.1.am.mk Zpz_sc00278.1.g00060.1.am.mkhc Zpz_sc02816.1.g00040.1.sm.mkhc Zpz_sc00606.1.g00150.1.am.mkhc Zpz_sc03380.1.g00040.1.am.mk Zpz_sc00927.1.g00060.1.am.mk Zpz_sc00003.1.g01190.1.am.mk Zpz_sc01253.1.g00120.1.am.mkhc Zpz_sc00124.1.g00590.1.sm.mkhc Zpz_sc00644.1.g00130.1.am.mkhc Zpz_sc02978.1.g00070.1.am.mk Zpz_sc01987.1.g00100.1.sm.mk Zpz_sc00289.1.g00320.1.sm.mkhc Zpz_sc01608.1.g00060.1.sm.mk Zpz_sc00180.1.g00160.1.sm.mkhc Zpz_sc00648.1.g00120.1.am.mk Zpz_sc00362.1.g00220.1.am.mk Zpz_sc00410.1.g00100.1.sm.mk Zpz_sc01722.1.g00050.1.am.mkhc Zpz_sc01118.1.g00180.1.sm.mk Zpz_sc00268.1.g00270.1.sm.mkhc Zpz_sc02629.1.g00030.1.sm.mkhc
Zpz_sc00470.1.g00220.1.am.mk Zpz_sc00086.1.g00390.1.sm.mk Zpz_sc02182.1.g00010.1.sm.mkhc Zpz_sc00461.1.g00250.1.am.mkhc Zpz_sc04017.1.g00040.1.am.mk Zpz_sc01067.1.g00210.1.am.mk Zpz_sc01142.1.g00150.1.am.mk Zpz_sc00419.1.g00210.1.sm.mk Zpz_sc00268.1.g00090.1.am.mk Zpz_sc01793.1.g00170.1.am.mkhc Zpz_sc02709.1.g00030.1.sm.mkhc Zpz_sc02234.1.g00030.1.sm.mkhc Zpz_sc01683.1.g00170.1.es.mkhc Zpz_sc01711.1.g00060.1.sm.mkhc Zpz_sc00544.1.g00100.1.sm.mkhc Zpz_sc00279.1.g00170.1.sm.mk Zpz_sc00951.1.g00020.1.am.mkhc Zpz_sc01610.1.g00120.1.sm.mk Zpz_sc00471.1.g00290.1.sm.mkhc Zpz_sc04674.1.g00030.1.sm.mkhc Zpz_sc01576.1.g00030.1.am.mk Zpz_sc01411.1.g00130.1.sm.mk Zpz_sc00033.1.g00630.1.sm.mkhc Zpz_sc02122.1.g00020.1.am.mk Zpz_sc01027.1.g00180.1.sm.mkhc
Zpz_sc02131.1.g00100.1.sm.mk Zpz_sc01885.1.g00040.1.sm.mkhc Zpz_sc00150.1.g00300.1.sm.mkhc Zpz_sc03658.1.g00010.1.am.mk Zpz_sc00291.1.g00080.1.sm.mkhc Zpz_sc01970.1.g00030.1.am.mkhc Zpz_sc02025.1.g00030.1.am.mk Zpz_sc04738.1.g00030.1.am.mkhc Zpz_sc01562.1.g00080.1.am.mk Zpz_sc01554.1.g00070.1.am.mkhc Zpz_sc04589.1.g00010.1.sm.mkhc Zpz_sc00276.1.g00290.1.am.mk Zpz_sc03955.1.g00010.1.am.mk Zpz_sc02670.1.g00040.1.sm.mkhc Zpz_sc01164.1.g00150.1.sm.mkhc Zpz_sc00281.1.g00290.1.am.mk Zpz_sc02611.1.g00100.1.am.mk Zpz_sc04749.1.g00030.1.sm.mkhc Zpz_sc01713.1.g00070.1.sm.mk Zpz_sc00714.1.g00030.1.am.mkhc Zpz_sc00134.1.g00600.1.sm.mk Zpz_sc00095.1.g00370.1.sm.mk Zpz_sc05425.1.g00020.1.sm.mkhc Zpz_sc00226.1.g00010.1.am.mk Zpz_sc00964.1.g00290.1.sm.mkhc
Zpz_sc01856.1.g00040.1.sm.mkhc Zpz_sc00015.1.g00100.1.am.mkhc Zpz_sc00717.1.g00200.1.sm.mkhc Zpz_sc01148.1.g00110.1.am.mkhc Zpz_sc01013.1.g00120.1.sm.mkhc Zpz_sc02094.1.g00040.1.sm.mkhc Zpz_sc02278.1.g00040.1.sm.mkhc Zpz_sc02978.1.g00090.1.am.mk Zpz_sc02679.1.g00050.1.am.mk Zpz_sc00382.1.g00420.1.sm.mkhc Zpz_sc00803.1.g00180.1.sm.mkhc Zpz_sc00034.1.g00130.1.sm.mk Zpz_sc00526.1.g00150.1.sm.mkhc Zpz_sc00526.1.g00250.1.am.mk Zpz_sc00978.1.g00140.1.sm.mk Zpz_sc00209.1.g00060.1.sm.mkhc Zpz_sc00476.1.g00130.1.sm.mk Zpz_sc03231.1.g00040.1.sm.mkhc Zpz_sc00042.1.g00020.1.sm.mkhc Zpz_sc04557.1.g00020.1.sm.mkhc Zpz_sc03722.1.g00030.1.am.mk Zpz_sc01662.1.g00120.1.sm.mkhc Zpz_sc01305.1.g00210.1.sm.mkhc Zpz_sc01296.1.g00110.1.sm.mkhc Zpz_sc02166.1.g00080.1.sm.mkhc
Zpz_sc00101.1.g00110.1.am.mk Zpz_sc02361.1.g00080.1.sm.mk Zpz_sc00132.1.g00340.1.sm.mkhc Zpz_sc00842.1.g00100.1.sm.mkhc Zpz_sc00928.1.g00040.1.sm.mkhc Zpz_sc00337.1.g00320.1.sm.mk Zpz_sc03377.1.g00050.1.sm.mk Zpz_sc00821.1.g00060.1.am.mkhc Zpz_sc04553.1.g00060.1.sm.mkhc Zpz_sc01086.1.g00170.1.am.mkhc Zpz_sc00889.1.g00220.1.sm.mkhc Zpz_sc00596.1.g00180.1.sm.mkhc Zpz_sc02066.1.g00060.1.sm.mk Zpz_sc02395.1.g00030.1.am.mkhc Zpz_sc01577.1.g00090.1.am.mkhc Zpz_sc01476.1.g00050.1.sm.mkhc Zpz_sc00396.1.g00130.1.am.mk Zpz_sc00580.1.g00270.1.sm.mk Zpz_sc00024.1.g00480.1.am.mkhc Zpz_sc00521.1.g00130.1.sm.mk Zpz_sc03197.1.g00030.1.am.mk Zpz_sc00889.1.g00010.1.sm.mk Zpz_sc00077.1.g00070.1.am.mk Zpz_sc00851.1.g00130.1.sm.mk Zpz_sc00206.1.g00030.1.sm.mkhc
Zpz_sc00111.1.g00680.1.am.mk Zpz_sc00189.1.g00220.1.sm.mkhc Zpz_sc00350.1.g00370.1.sm.mkhc Zpz_sc00036.1.g00110.1.am.mk Zpz_sc01111.1.g00120.1.am.mk Zpz_sc01713.1.g00090.1.am.mk Zpz_sc00168.1.g00100.1.sm.mkhc Zpz_sc00074.1.g00700.1.am.mk Zpz_sc02613.1.g00090.1.am.mk Zpz_sc01990.1.g00020.1.am.mk Zpz_sc00371.1.g00400.1.sm.mkhc Zpz_sc00889.1.g00120.1.am.mk Zpz_sc03554.1.g00040.1.sm.mk Zpz_sc00007.1.g00770.1.sm.mk Zpz_sc01370.1.g00080.1.sm.mkhc Zpz_sc01699.1.g00190.1.am.mk Zpz_sc01494.1.g00170.1.am.mk Zpz_sc01945.1.g00020.1.sm.mkhc Zpz_sc03873.1.g00050.1.sm.mkhc Zpz_sc02088.1.g00100.1.sm.mkhc Zpz_sc00124.1.g00340.1.am.mk Zpz_sc01455.1.g00160.1.sm.mk Zpz_sc00039.1.g00180.1.am.mkhc Zpz_sc00897.1.g00210.1.sm.mkhc Zpz_sc02153.1.g00120.1.sm.mkhc
